Pathway: Glycosylphosphatidylinositol (GPI)-anchor biosynthesis - Penicillium oxalicum
KEGG pathway pou00563
Organism: Penicillium oxalicum (Eukaryotes > Fungi > Ascomycetes > Eurotiomycetes)
The steps and any description are KEGG's general ones. This genome's genes are matched to them by orthology.
Only part of this genome's gene assignments is listed here.
Class: Metabolism > Glycan biosynthesis and metabolism

Cell surface proteins can be attached to the cell membrane via the glycolipid structure called glycosylphosphatidylinositol (GPI) anchor. Hundreds of GPI-anchored proteins have been identified in many eukaryotes ranging from protozoa and fungi to mammals. All protein-linked GPI anchors share a common core structure, characterized by the substructure Man (a1-4) GlcN (a1-6) myo-inositol-1P-lipid. Biosynthesis of GPI anchors proceeds in three stages: (i) preassembly of a GPI precursor in the ER membrane, (ii) attachment of the GPI to the C-terminus of a newly synthesized protein in the lumen of the ER, and (iii) lipid remodeling and/or carbohydrate side-chain modifications in the ER and the Golgi. Defects of GPI anchor biosynthesis gene result in a genetic disorder, paroxysmal nocturnal hemoglobinuria.

Reactions
1-Phosphatidyl-D-myo-inositol => (GlcNAc)1 (Ino-P)1. UDP-N-acetyl-D-glucosamine + 1-Phosphatidyl-D-myo-inositol <=> UDP + G00143 (R05916, EC 2.4.1.198). Catalysed by phosphatidylinositol N-acetylglucosaminyltransferase subunit A: POX_c03519; dolichol phosphate-mannose biosynthesis regulatory protein: POX_e07068.
(GlcNAc)1 (Ino-P)1 => (GlcN)1 (Ino-P)1. G00143 + H2O <=> G00144 + Acetate (R05917, EC 3.5.1.89). Catalysed by N-acetylglucosaminylphosphatidylinositol deacetylase: POX_d05373.
(GlcN)1 (Ino(acyl)-P)1 (Man)2 <=> (GlcN)1 (Ino(acyl)-P)1 (Man)2 (EtN)1 (P)1. G13128 + Phosphatidylethanolamine <=> G00148 + 1,2-Diacyl-sn-glycerol (R12351, EC 2.7.-.-). Catalysed by GPI ethanolamine phosphate transferase 1: POX_b02261.
Cerotoyl-CoA + C22967 => C22968. C22967 + Cerotoyl-CoA <=> C22968 + CoA (R13397). Catalysed by membrane-bound O-acyltransferase GUP1_2: POX_a01125.

Other genes on the map
POX_a01762: hypothetical protein [K05289]
POX_c03908: GPI-anchor transamidase [K05290]
